A KEGG organism pathway
Organism: Sphingomonas rhizophila (Prokaryotes > Bacteria > Alphaproteobacteria > Sphingomonas)
The steps and any description are KEGG's general ones. This genome's genes are matched to them by orthology.

[Interactions and regulation (reference wiring, genes placed by orthology)]
- H9L12_09130 [prtC]/H9L12_11385 [prtC]/H9L12_12735 [prtC] inhibits LL-37.
- H9L12_00565 [acrA] binds H9L12_00560 [acrB]/H9L12_11220 [acrB].
- The complex of H9L12_00565 [acrA] + H9L12_00560 [acrB]/H9L12_11220 [acrB] binds H9L12_02325 [tolC].

[Genes]
- H9L12_09130: hypothetical protein [K01406; EC 3.4.24.40]
- H9L12_11385: calcium-binding protein [K01406; EC 3.4.24.40]
- H9L12_12735: M10 family metallopeptidase C-terminal domain-containing protein [K01406; EC 3.4.24.40]
- H9L12_09230: Do family serine endopeptidase [K04771; EC 3.4.21.107]
- H9L12_12665: peptidylprolyl isomerase [K03767; EC 5.2.1.8]
- H9L12_00565: efflux RND transporter periplasmic adaptor subunit [K03585]
- H9L12_00560: efflux RND transporter permease subunit [K18138]
- H9L12_11220: efflux RND transporter permease subunit [K18138]
- H9L12_02325: TolC family outer membrane protein [K12340]

The pathway described above: Cationic antimicrobial peptide (CAMP) resistance - Sphingomonas rhizophila
KEGG pathway srhi01503
Class: Human Diseases > Drug resistance: antimicrobial

Cationic antimicrobial peptides (CAMPs) play an important role in host defense against microbial infection and are key components of the innate immune response. These are found among all classes of life ranging from prokaryotes to humans. In addition to the natural peptides, thousands of synthetic variants have been produced. CAMPs weaken the integrity of the bacterial inner and outer membranes and subsequently kill bacterial cells. On the other hand, bacteria have developed a number of mechanisms against CAMPs. These resistance mechanisms include decreased affinity to CAMPs by substitution of anionic cell surface constituents with cationic molecules; biosynthesis and crosslinking of cell envelope components; external trapping mechanisms that bind or neutralize the CAMPs by direct secretion of proteins, or the release of CAMPs binding molecules from the host cell surface; membrane efflux pumps; and production of peptidases.
